DNA replication in Alcanivorax borkumensis SK2

Class: Genetic information processing. Proteins placed by automatic annotation (unreviewed entries).

Member: ribonucleoside-diphosphate reductase (EC 1.17.4.1). Genes: nrdA (ABO_0711, Q0VRN9), nrdB (ABO_0710, Q0VRP0)
  a 2'-deoxyribonucleoside 5'-diphosphate + [thioredoxin]-disulfide + H2O = a ribonucleoside 5'-diphosphate + [thioredoxin]-dithiol [RHEA:23252]
